L-lysine biosynthesis via DAP pathway in Alicyclobacillus tolerans

Class: Amino-acid biosynthesis. Proteins placed by automatic annotation (unreviewed entries).

Sub-pathway: (S)-tetrahydrodipicolinate from L-aspartate
Step 1 of 4: aspartate kinase (EC 2.7.2.4). Genes: SAMN05443507_10632 (A0A1M6NFV2), SAMN05443507_11221 (A0A1M6RIC0)
  L-aspartate + ATP = 4-phospho-L-aspartate + ADP [RHEA:23776]
Step 2 of 4: aspartate-semialdehyde dehydrogenase (EC 1.2.1.11). Genes: asd (SAMN05443507_11222, A0A1M6RIB8)
  L-aspartate 4-semialdehyde + phosphate + NADP(+) = 4-phospho-L-aspartate + NADPH + H(+) [RHEA:24284]
Step 3 of 4: 4-hydroxy-tetrahydrodipicolinate synthase (EC 4.3.3.7). Genes: dapA (SAMN05443507_11220, A0A1M6RI89), dapA (SAMN05443507_13910, A0A1M6XYE0)
  L-aspartate 4-semialdehyde + pyruvate = (2S,4S)-4-hydroxy-2,3,4,5-tetrahydrodipicolinate + H2O + H(+) [RHEA:34171]
Step 4 of 4: 4-hydroxy-tetrahydrodipicolinate reductase (EC 1.17.1.8). Genes: dapB (SAMN05443507_104127, A0A1M6MNS9)
  (S)-2,3,4,5-tetrahydrodipicolinate + NADP(+) + H2O = (2S,4S)-4-hydroxy-2,3,4,5-tetrahydrodipicolinate + NADPH + H(+) [RHEA:35331]
  (S)-2,3,4,5-tetrahydrodipicolinate + NAD(+) + H2O = (2S,4S)-4-hydroxy-2,3,4,5-tetrahydrodipicolinate + NADH + H(+) [RHEA:35323]

Sub-pathway: DL-2,6-diaminopimelate from LL-2,6-diaminopimelate
Step 1 of 1: diaminopimelate epimerase (EC 5.1.1.7). Genes: dapF (SAMN05443507_10410, A0A1M6MCD5)
  (2S,6S)-2,6-diaminopimelate = meso-2,6-diaminopimelate [RHEA:15393]

Sub-pathway: L-lysine from DL-2,6-diaminopimelate
Step 1 of 1: diaminopimelate decarboxylase (EC 4.1.1.20). Genes: lysA (SAMN05443507_12122, A0A1M6UW56)
  meso-2,6-diaminopimelate + H(+) = L-lysine + CO2 [RHEA:15101]
